# Fructose and mannose metabolism - Halostagnicola larsenii
KEGG pathway hlr00051
Organism: Halostagnicola larsenii (Prokaryotes > Archaea > Methanobacteriota > Halostagnicola)
Projected from a reference pathway through KEGG orthologs, so not all of it need apply to this organism.
Class: Metabolism > Carbohydrate metabolism

[Reactions]
  D-Mannose 6-phosphate <=> D-Mannose 1-phosphate (R01818, EC 5.4.2.8). Catalysed by phosphomannomutase / phosphoglucomutase: HALLA_04830.
  D-Fructose => D-Fructose 6-phosphate. ATP + D-Fructose <=> ADP + D-Fructose 6-phosphate (R00760, EC 2.7.1.4). Catalysed by fructokinase: HALLA_04195.
  D-Fructose 1,6-bisphosphate => D-Fructose 6-phosphate. D-Fructose 1,6-bisphosphate + H2O <=> D-Fructose 6-phosphate + Orthophosphate (R00762, EC 3.1.3.11). Catalysed by fructose-1,6-bisphosphatase I: HALLA_08900, HALLA_13715.
  D-Fructose 1,6-bisphosphate <=> D-Glyceraldehyde 3-phosphate. D-Fructose 1,6-bisphosphate <=> Glycerone phosphate + D-Glyceraldehyde 3-phosphate (R01068, EC 4.1.2.13). Catalysed by fructose-bisphosphate aldolase, class I: HALLA_08905, HALLA_13755; fructose-bisphosphate aldolase / 2-amino-3,7-dideoxy-D-threo-hept-6-ulosonate synthase: HALLA_07800.
  D-Glyceraldehyde 3-phosphate <=> Glycerone phosphate (R01015, EC 5.3.1.1). Catalysed by triosephosphate isomerase (TIM): HALLA_12635.
  D-Fructose 1-phosphate <=> Glycerone phosphate + D-Glyceraldehyde (R02568, EC 4.1.2.13). Catalysed by fructose-bisphosphate aldolase, class I: HALLA_08905, HALLA_13755; fructose-bisphosphate aldolase / 2-amino-3,7-dideoxy-D-threo-hept-6-ulosonate synthase: HALLA_07800.
  D-Fructose 1-phosphate => D-Fructose 1,6-bisphosphate. ATP + D-Fructose 1-phosphate <=> ADP + D-Fructose 1,6-bisphosphate (R13203, EC 2.7.1.56). Catalysed by 1-phosphofructokinase: HALLA_13745.
  D-Fructose => D-Fructose 1-phosphate. Protein N(pi)-phospho-L-histidine + D-Fructose <=> Protein histidine + D-Fructose 1-phosphate (R03232, EC 2.7.1.202). Catalysed by fructose PTS system EIIA component: HALLA_13735; fructose PTS system EIIB component: HALLA_13720; fructose PTS system EIIBC or EIIC component: HALLA_13740.
  L-Rhamnonate => 2-Dehydro-3-deoxy-L-rhamnonate. L-Rhamnonate <=> 2-Dehydro-3-deoxy-L-rhamnonate + H2O (R03774, EC 4.2.1.90). Catalysed by L-rhamnonate dehydratase: HALLA_02515, HALLA_02800.
  D-Sorbitol <=> D-Fructose. D-Sorbitol + NAD+ <=> D-Fructose + NADH + H+ (R00875, EC 1.1.1.14). Catalysed by L-iditol 2-dehydrogenase: HALLA_00665, HALLA_02810, HALLA_04510, HALLA_04665.

[Compounds on the reference map, across all species]
D-Fructose 6-phosphate; D-Fructose; GDP-mannose; Glycerone phosphate; D-Glyceraldehyde 3-phosphate; D-Mannose; (S)-Lactate; L-Sorbose; alpha-D-Glucose; D-Mannose 6-phosphate; GDP-L-fucose; D-Fructose 1,6-bisphosphate; Mannitol; (S)-Lactaldehyde; Mannan; L-Rhamnose; D-Glyceraldehyde; D-Mannose 1-phosphate; D-Mannitol 1-phosphate; beta-D-Fructose 2,6-bisphosphate; D-Sorbitol; L-Rhamnulose; GDP-D-mannuronate; L-Fucose; D-Fructose 1-phosphate; Sorbitol 6-phosphate; L-Fuculose 1-phosphate; L-Rhamnulose 1-phosphate; GDP-4-dehydro-6-deoxy-D-mannose; Fructan; D-Allose; L-Fuconate; L-Fuculose; (Alginate)n; L-Rhamnonate; L-Rhamnofuranose; 1,4-beta-D-Mannan; Sorbose 1-phosphate; D-Allose 6-phosphate; GDP-6-deoxy-D-talose; L-Fucose 1-phosphate; L-Rhamnono-1,4-lactone; GDP-6-deoxy-D-mannose; beta-D-Fructose 2-phosphate; 2-Dehydro-3-deoxy-L-fuconate; 2-Dehydro-3-deoxy-L-rhamnonate; (beta-D-Mannuronate)n; Oligouronide with 4-deoxy-alpha-L-erythro-hex-4-enopyranuronosyl group; ADP-mannose; 2-(alpha-D-Mannosyl)-3-phosphoglycerate; 2-O-(alpha-D-Mannosyl)-D-glycerate; L-Fucono-1,5-lactone; D-Allulose 6-phosphate; 2,4-Diketo-3-deoxy-L-fuconate; beta-L-Fucopyranose

[Related pathways]
  Glycolysis / Gluconeogenesis; Galactose metabolism; Ascorbate and aldarate metabolism; Amino sugar and nucleotide sugar metabolism; Pyruvate metabolism
